Lipid metabolism > phytosterol biosynthesis > phytosterol C4-demethylation complex > methylsterol monooxygenase component SMO2
Miscanthus sinensis, MapMan bin assignment (PLAZA 5.0)

Identifier: 5.5.2.2
Parent bin: Lipid metabolism > phytosterol biosynthesis > phytosterol C4-demethylation complex

Genes assigned to this bin (2):
- Misin01G496600
- Misin02G503100
